CDP-diacylglycerol biosynthesis in Legionella drozanskii LLAP-1

Class: Phospholipid metabolism. Proteins placed by automatic annotation (unreviewed entries).

Sub-pathway: CDP-diacylglycerol from sn-glycerol 3-phosphate
Step 3 of 3: phosphatidate cytidylyltransferase (EC 2.7.7.41). Genes: Ldro_2435 (A0A0W0SS12)
  a 1,2-diacyl-sn-glycero-3-phosphate + CTP + H(+) = a CDP-1,2-diacyl-sn-glycerol + diphosphate [RHEA:16229]
